Organism: Selaginella moellendorffii
Source: MapMan bin assignment (PLAZA 5.0)

Genes assigned to this bin (1):
- SMO356G0568

MapMan bin: RNA processing > mRNA silencing > miRNA pathway > pri-miRNA recruitment factor (STV1)
Identifier: 16.9.2.3
Parent bin: RNA processing > mRNA silencing > miRNA pathway
